Lipoprotein biosynthesis (N-acyl transfer) in Buttiauxella noackiae ATCC 51607

Class: Protein modification. Proteins placed by automatic annotation (unreviewed entries).

Member: apolipoprotein N-acyltransferase (EC 2.3.1.269). Genes: lnt (M979_0399, A0A1B7HZV2)
  N-terminal S-1,2-diacyl-sn-glyceryl-L-cysteinyl-[lipoprotein] + a glycerophospholipid = N-acyl-S-1,2-diacyl-sn-glyceryl-L-cysteinyl-[lipoprotein] + a 2-acyl-sn-glycero-3-phospholipid + H(+) [RHEA:48228]
